Peptidoglycan biosynthesis in Aminomonas paucivorans DSM 12260

Class: Cell wall biogenesis. Proteins placed by automatic annotation (unreviewed entries).

Member: D-alanine--D-alanine ligase (EC 6.3.2.4). Genes: ddl (Apau_0953, E3CWC8)
  2 D-alanine + ATP = D-alanyl-D-alanine + ADP + phosphate + H(+) [RHEA:11224]
Member: UDP-N-acetylmuramate dehydrogenase (EC 1.3.1.98). Genes: murB (Apau_1486, E3D0Z9)
  UDP-N-acetyl-alpha-D-muramate + NADP(+) = UDP-N-acetyl-3-O-(1-carboxyvinyl)-alpha-D-glucosamine + NADPH + H(+) [RHEA:12248]
Member: UDP-N-acetylmuramoyl-L-alanine--D-glutamate ligase (EC 6.3.2.9). Genes: murD (Apau_1490, E3D103)
  UDP-N-acetyl-alpha-D-muramoyl-L-alanine + D-glutamate + ATP = UDP-N-acetyl-alpha-D-muramoyl-L-alanyl-D-glutamate + ADP + phosphate + H(+) [RHEA:16429]
Member: UDP-N-acetylglucosamine 1-carboxyvinyltransferase (EC 2.5.1.7). Genes: murA (Apau_1413, E3D053)
  phosphoenolpyruvate + UDP-N-acetyl-alpha-D-glucosamine = UDP-N-acetyl-3-O-(1-carboxyvinyl)-alpha-D-glucosamine + phosphate [RHEA:18681]
Member: UDP-N-acetylmuramate--L-alanine ligase (EC 6.3.2.8). Genes: murC (Apau_1487, E3D100)
  UDP-N-acetyl-alpha-D-muramate + L-alanine + ATP = UDP-N-acetyl-alpha-D-muramoyl-L-alanine + ADP + phosphate + H(+) [RHEA:23372]
Member: UDP-N-acetylmuramoyl-L-alanyl-D-glutamate--2,6-diaminopimelate ligase (EC 6.3.2.13). Genes: murE (Apau_1493, E3D106)
  UDP-N-acetyl-alpha-D-muramoyl-L-alanyl-D-glutamate + meso-2,6-diaminopimelate + ATP = UDP-N-acetyl-alpha-D-muramoyl-L-alanyl-gamma-D-glutamyl-meso-2,6-diaminopimelate + ADP + phosphate + H(+) [RHEA:23676]
Member: peptidoglycan glycosyltransferase (EC 2.4.99.28). Genes: rodA (Apau_1678, E3CUX0)
  [GlcNAc-(1->4)-Mur2Ac(oyl-L-Ala-gamma-D-Glu-L-Lys-D-Ala-D-Ala)](n)-di-trans,octa-cis-undecaprenyl diphosphate + beta-D-GlcNAc-(1->4)-Mur2Ac(oyl-L-Ala-gamma-D-Glu-L-Lys-D-Ala-D-Ala)-di-trans,octa-cis-undecaprenyl diphosphate = [GlcNAc-(1->4)-Mur2Ac(oyl-L-Ala-gamma-D-Glu-L-Lys-D-Ala-D-Ala)](n+1)-di-trans,octa-cis-undecaprenyl diphosphate + di-trans,octa-cis-undecaprenyl diphosphate + H(+) [RHEA:23708]
Other members. Genes: murJ (Apau_1712, E3CV43), Apau_0971 (E3CWU8), Apau_2078 (E3CY02)
